Valine, leucine and isoleucine degradation in Pseudomonas fulva 12 X
Subsystem of EMBL GEMs Pseudomonas fulva 12 X, a genome-scale metabolic model of Pseudomonas fulva 12 X. It holds 5 reactions and 2 genes.
The model file names no subsystems; reactions are grouped by the subsystem or pathway that their identifiers have in BiGG, VMH, KEGG or MetaCyc, so a group may be only a fragment of its pathway.

1. 3-hydroxyacyl-CoA dehydratase (3-hydroxyisobutyryl-CoA) (mitochondria) (ECOAH12), EC 4.2.1.17
   H2O + 2-Methylprop-2-enoyl-CoA => (S)-3-Hydroxyisobutyryl-CoA  (cytosol)

2. 2 Methylprop 2 enoyl CoA  2 Methylbut 2 enoyl CoA (ECOAH9ir), EC 4.2.1.17
   H2O + Trans-2-Methylbut-2-enoyl-CoA <=> (S)-3-Hydroxy-2-methylbutyryl-CoA  (cytosol)
   Genes: WP_013792347.1

3. 3 hydroxyacyl CoA dehydrogenase  2 Methylacetoacetyl CoA (HACD9), EC 1.1.1.35
   NAD+ + (S)-3-Hydroxy-2-methylbutyryl-CoA <=> H+ + NADH + 2-Methyl-3-acetoacetyl-CoA  (cytosol)

4. 2-Methylacetyl-CoA thiolase (MACCOAT), EC 2.3.1.9
   CoA + 2-Methyl-3-acetoacetyl-CoA => Acetyl-CoA + Propanoyl-CoA  (cytosol)
   Genes: WP_013790825.1

5. 2-oxoisovalerate dehydrogenase (acylating; 3-methyl-2-oxopentanoate) (OIVD3), EC 1.2.1.25
   (S)-3-Methyl-2-oxopentanoate + CoA + NAD+ => CO2 + NADH + 2-Methylbutanoyl-CoA  (cytosol)